L-leucine biosynthesis in Desulfonispora thiosulfatigenes DSM 11270

Class: Amino-acid biosynthesis. Proteins placed by automatic annotation (unreviewed entries).

Sub-pathway: L-leucine from 3-methyl-2-oxobutanoate
Step 1 of 4: 2-isopropylmalate synthase (EC 2.3.3.13). Genes: leuA (SAMN00017405_2241, A0A1W1VED6)
  3-methyl-2-oxobutanoate + acetyl-CoA + H2O = (2S)-2-isopropylmalate + CoA + H(+) [RHEA:21524]
Step 2 of 4: 3-isopropylmalate dehydratase (EC 4.2.1.33). Genes: leuC (SAMN00017405_2242, A0A1W1VE93), leuD (SAMN00017405_2243, A0A1W1VEH0)
  (2R,3S)-3-isopropylmalate = (2S)-2-isopropylmalate [RHEA:32287]
Step 3 of 4: 3-isopropylmalate dehydrogenase (EC 1.1.1.85). Genes: leuB (SAMN00017405_2244, A0A1W1VEA2)
  (2R,3S)-3-isopropylmalate + NAD(+) = 4-methyl-2-oxopentanoate + CO2 + NADH [RHEA:32271]
Step 4 of 4: branched-chain-amino-acid transaminase (EC 2.6.1.42). Genes: SAMN00017405_0316 (A0A1W1VNY6)
  L-valine + 2-oxoglutarate = 3-methyl-2-oxobutanoate + L-glutamate [RHEA:24813]
  L-leucine + 2-oxoglutarate = 4-methyl-2-oxopentanoate + L-glutamate [RHEA:18321]
  L-isoleucine + 2-oxoglutarate = (S)-3-methyl-2-oxopentanoate + L-glutamate [RHEA:24801]
